RNA biosynthesis > RNA polymerase II-dependent transcription > transcription initiation > TATA box-binding protein (TBP) regulation
Acer truncatum, MapMan bin assignment (PLAZA 5.0)

Identifier: 15.3.3.6
Parent bin: RNA biosynthesis > RNA polymerase II-dependent transcription > transcription initiation
Child terms with annotated genes: RNA biosynthesis > RNA polymerase II-dependent transcription > transcription initiation > TATA box-binding protein (TBP) regulation > NC2 regulator heterodimer (2); RNA biosynthesis > RNA polymerase II-dependent transcription > transcription initiation > TATA box-binding protein (TBP) regulation > TBP-associated factor (MOT1) (1)

RNA biosynthesis > RNA polymerase II-dependent transcription > transcription initiation > TATA box-binding protein (TBP) regulation > NC2 regulator heterodimer (2):
Atru.chr9.708, Atru.chr4.883

RNA biosynthesis > RNA polymerase II-dependent transcription > transcription initiation > TATA box-binding protein (TBP) regulation > TBP-associated factor (MOT1) (1):
Atru.chr2.1616
